Eucgr.D02248 targets
Eucalyptus grandis, PlantRegMap

Method: promoter scan with the factor's binding motif, no further support

Genes with the motif in their promoter (376):
Eucgr.B01872, Eucgr.G02314, Eucgr.C01063, Eucgr.I00707, Eucgr.B02711, Eucgr.B01959, Eucgr.F01742, Eucgr.G01162, Eucgr.H02454, Eucgr.E01041, Eucgr.L01671, Eucgr.C03835, Eucgr.A01661, Eucgr.L02097, Eucgr.C03027, Eucgr.E00631, Eucgr.C02413, Eucgr.K01388, Eucgr.C00405, Eucgr.E02802, Eucgr.A02266, Eucgr.F02697, Eucgr.F00772, Eucgr.E00712, Eucgr.G02923,
Eucgr.D02490, Eucgr.F04009, Eucgr.E00868, Eucgr.K02205, Eucgr.L00701, Eucgr.B03004, Eucgr.B01478, Eucgr.B03463, Eucgr.H03120, Eucgr.D00758, Eucgr.G02558, Eucgr.F01747, Eucgr.C04300, Eucgr.F02185, Eucgr.H03293, Eucgr.B01077, Eucgr.B01824, Eucgr.L02831, Eucgr.F03380, Eucgr.K02615, Eucgr.G02479, Eucgr.C03856, Eucgr.I02750, Eucgr.K02739, Eucgr.J02316,
Eucgr.F02473, Eucgr.L01766, Eucgr.A02731, Eucgr.F00971, Eucgr.J01968, Eucgr.J01973, Eucgr.H03922, Eucgr.C00269, Eucgr.L00481, Eucgr.D02615, Eucgr.H01656, Eucgr.H04853, Eucgr.C02396, Eucgr.H00601, Eucgr.J00414, Eucgr.I01276, Eucgr.E02195, Eucgr.A00910, Eucgr.J00687, Eucgr.J02185, Eucgr.G00797, Eucgr.K03256, Eucgr.H04859, Eucgr.D02087, Eucgr.D01249,
Eucgr.K03553, Eucgr.C03664, Eucgr.H04968, Eucgr.J00113, Eucgr.G01159, Eucgr.G01158, Eucgr.E03157, Eucgr.C02401, Eucgr.L03330, Eucgr.B00592, Eucgr.D02324, Eucgr.F00357, Eucgr.I02780, Eucgr.E02143, Eucgr.L00810, Eucgr.L02713, Eucgr.B03971, Eucgr.H04226, Eucgr.F00428, Eucgr.D02246, Eucgr.H02024, Eucgr.F01889, Eucgr.J00990, Eucgr.L00008, Eucgr.D02036,
Eucgr.F01150, Eucgr.I00503, Eucgr.C04394, Eucgr.D01791, Eucgr.D02319, Eucgr.A02537, Eucgr.H04514, Eucgr.K01646, Eucgr.H04500, Eucgr.L02626, Eucgr.G00846, Eucgr.F00027, Eucgr.H00521, Eucgr.E03459, Eucgr.K03264, Eucgr.F00264, Eucgr.F00209, Eucgr.H04308, Eucgr.F02751, Eucgr.H04099, Eucgr.B02641, Eucgr.D00232, Eucgr.B03114, Eucgr.L01696, Eucgr.J01371,
Eucgr.G01325, Eucgr.D01548, Eucgr.F01740, Eucgr.K02021, Eucgr.D01179, Eucgr.F01744, Eucgr.F03032, Eucgr.H03085, Eucgr.I01092, Eucgr.H03105, Eucgr.J02313, Eucgr.H03591, Eucgr.H00111, Eucgr.E00632, Eucgr.H04635, Eucgr.F02605, Eucgr.D02271, Eucgr.F02858, Eucgr.A01553, Eucgr.H02611, Eucgr.H00352, Eucgr.F00014, Eucgr.C02409, Eucgr.F00086, Eucgr.G02959,
Eucgr.L00779, Eucgr.L03477, Eucgr.E00427, Eucgr.H00093, Eucgr.C03444, Eucgr.K00317, Eucgr.J01077, Eucgr.F01743, Eucgr.B00930, Eucgr.A01000, Eucgr.G02772, Eucgr.H01754, Eucgr.G00265, Eucgr.C00169, Eucgr.B01096, Eucgr.C04008, Eucgr.H02420, Eucgr.F04104, Eucgr.K01318, Eucgr.C00384, Eucgr.A01520, Eucgr.H04845, Eucgr.J03147, Eucgr.A01946, Eucgr.L01771,
Eucgr.F03933, Eucgr.F03879, Eucgr.A01935, Eucgr.H00409, Eucgr.A01417, Eucgr.H01974, Eucgr.K02840, Eucgr.K00233, Eucgr.D01568, Eucgr.D01974, Eucgr.B03179, Eucgr.K02612, Eucgr.H03517, Eucgr.E01073, Eucgr.I02122, Eucgr.B02496, Eucgr.K00398, Eucgr.D01545, Eucgr.D00846, Eucgr.B01273, Eucgr.H04862, Eucgr.B00882, Eucgr.F01978, Eucgr.A00056, Eucgr.F03882,
Eucgr.F03867, Eucgr.C02272, Eucgr.G02941, Eucgr.K03327, Eucgr.K02419, Eucgr.F04056, Eucgr.F00116, Eucgr.E00109, Eucgr.E02921, Eucgr.A00889, Eucgr.J00025, Eucgr.F01380, Eucgr.A02676, Eucgr.E01684, Eucgr.H01095, Eucgr.B01966, Eucgr.F02940, Eucgr.G01923, Eucgr.H02735, Eucgr.H04847, Eucgr.H00606, Eucgr.G00445, Eucgr.F01087, Eucgr.E01622, Eucgr.C01860,
Eucgr.G00674, Eucgr.J02533, Eucgr.F00754, Eucgr.L00514, Eucgr.F02100, Eucgr.E02760, Eucgr.E01481, Eucgr.F01471, Eucgr.H02012, Eucgr.G01156, Eucgr.K02209, Eucgr.C01472, Eucgr.K00600, Eucgr.H04854, Eucgr.I00282, Eucgr.K00965, Eucgr.G02768, Eucgr.A00496, Eucgr.A00306, Eucgr.I01544, Eucgr.J00580, Eucgr.L00953, Eucgr.K03205, Eucgr.K01302, Eucgr.H01152,
Eucgr.H00411, Eucgr.E01022, Eucgr.G02506, Eucgr.A01436, Eucgr.L03609, Eucgr.E03972, Eucgr.F01827, Eucgr.G03089, Eucgr.J00013, Eucgr.B02389, Eucgr.E01791, Eucgr.B00219, Eucgr.B03452, Eucgr.D02332, Eucgr.B03878, Eucgr.F00420, Eucgr.F03798, Eucgr.D00653, Eucgr.B02631, Eucgr.A00373, Eucgr.J02424, Eucgr.I00669, Eucgr.A00727, Eucgr.G01166, Eucgr.D01033,
Eucgr.G02940, Eucgr.K01688, Eucgr.L02843, Eucgr.F03523, Eucgr.K00659, Eucgr.J01963, Eucgr.A01017, Eucgr.L02749, Eucgr.L01723, Eucgr.K00570, Eucgr.I00486, Eucgr.F04168, Eucgr.F03930, Eucgr.D02424, Eucgr.E00083, Eucgr.H04389, Eucgr.F01995, Eucgr.I02526, Eucgr.D02227, Eucgr.B00105, Eucgr.E04300, Eucgr.C02884, Eucgr.E03640, Eucgr.F03477, Eucgr.F01745,
Eucgr.J01222, Eucgr.E03441, Eucgr.E02620, Eucgr.H03538, Eucgr.K00658, Eucgr.C03190, Eucgr.J00501, Eucgr.B01041, Eucgr.E02930, Eucgr.J01266, Eucgr.H03345, Eucgr.C02084, Eucgr.F02666, Eucgr.F00710, Eucgr.C03795, Eucgr.G02352, Eucgr.J01869, Eucgr.B00991, Eucgr.E01042, Eucgr.H02700, Eucgr.G00004, Eucgr.B01386, Eucgr.L02453, Eucgr.H04258, Eucgr.F04335,
Eucgr.F02204, Eucgr.K01144, Eucgr.K00966, Eucgr.F03316, Eucgr.F03756, Eucgr.E03963, Eucgr.G01090, Eucgr.G01514, Eucgr.F01749, Eucgr.J01641, Eucgr.H04717, Eucgr.J01575, Eucgr.B00221, Eucgr.B02590, Eucgr.F04394, Eucgr.K02594, Eucgr.E00598, Eucgr.A02909, Eucgr.E04044, Eucgr.G01164, Eucgr.E03779, Eucgr.L03437, Eucgr.F02175, Eucgr.G01141, Eucgr.J02224,
Eucgr.F00255, Eucgr.B01413, Eucgr.E02360, Eucgr.D00910, Eucgr.H04225, Eucgr.K02187, Eucgr.K00721, Eucgr.F02775, Eucgr.B01911, Eucgr.H03118, Eucgr.A01874, Eucgr.E01033, Eucgr.I02635, Eucgr.F00053, Eucgr.K03464, Eucgr.G02805, Eucgr.J01343, Eucgr.I02474, Eucgr.F02320, Eucgr.B03902, Eucgr.J02019, Eucgr.B03785, Eucgr.F00335, Eucgr.H04430, Eucgr.F03927,
Eucgr.G02721
